Osmoregulated periplasmic glucan (OPG) biosynthesis in Phenylobacterium hankyongense

Class: Glycan metabolism. Proteins placed by automatic annotation (unreviewed entries).

Other members. Genes: DJ021_03190 (A0A328AXA0)
